Pathway: Benzoate degradation - Bdellovibrio reynosensis
KEGG pathway brey00362
Organism: Bdellovibrio reynosensis (Prokaryotes > Bacteria > Bdellovibrionota > Bdellovibrio)
Genes are placed on KEGG's reference pathway by orthology. The organism may not use every step.
Only part of this genome's gene assignments is listed here.
Class: Metabolism > Xenobiotics biodegradation and metabolism

Reactions:
* 3-Oxoadipyl-CoA => Succinyl-CoA + Acetyl-CoA. Succinyl-CoA + Acetyl-CoA <=> CoA + 3-Oxoadipyl-CoA (R00829, EC 2.3.1.16). Catalysed by acetyl-CoA acyltransferase: MNR06_04115.
* 3-Hydroxypimeloyl-CoA => 3-Oxopimeloyl-CoA. 3-Hydroxypimeloyl-CoA + NAD+ <=> 3-Oxopimeloyl-CoA + NADH + H+ (R05305, EC 1.1.1.35). Catalysed by 3-hydroxyacyl-CoA dehydrogenase / enoyl-CoA hydratase / 3-hydroxybutyryl-CoA epimerase: MNR06_04110.
* 3-Oxopimeloyl-CoA => Glutaryl-CoA. 3-Oxopimeloyl-CoA + CoA <=> Glutaryl-CoA + Acetyl-CoA (R05586, EC 2.3.1.16). Catalysed by acetyl-CoA acyltransferase: MNR06_04115.
* Crotonoyl-CoA => (S)-3-Hydroxybutanoyl-CoA. (S)-3-Hydroxybutanoyl-CoA <=> Crotonoyl-CoA + H2O (R03026, EC 4.2.1.17). Catalysed by 3-hydroxyacyl-CoA dehydrogenase / enoyl-CoA hydratase / 3-hydroxybutyryl-CoA epimerase: MNR06_04110.
* (S)-3-Hydroxybutanoyl-CoA => Acetoacetyl-CoA. (S)-3-Hydroxybutanoyl-CoA + NADP+ <=> Acetoacetyl-CoA + NADPH + H+ (R01976, EC 1.1.1.157). Catalysed by 3-hydroxybutyryl-CoA dehydrogenase: MNR06_04040.
* Acetoacetyl-CoA => Acetyl-CoA. 2 Acetyl-CoA <=> CoA + Acetoacetyl-CoA (R00238, EC 2.3.1.16, 2.3.1.9). Catalysed by acetyl-CoA C-acetyltransferase: MNR06_03095, MNR06_05990; acetyl-CoA acyltransferase: MNR06_04115.
